MapMan bin: Protein translocation > nucleus > nucleocytoplasmic transport > nuclear pore complex (NPC) > central subcomplex > nucleoporin (NUP98)
Species: Capsicum annuum
Database: MapMan bin assignment (PLAZA 5.0)
Identifier: 23.5.1.1.6.1
Parent bin: Protein translocation > nucleus > nucleocytoplasmic transport > nuclear pore complex (NPC) > central subcomplex

Genes assigned to this bin (2):
- CAN.G370.51
- CAN.G273.3
